# Autophagy - other - Setaria viridis (green foxtail)
KEGG pathway svs04136
Organism: Setaria viridis (green foxtail) (Eukaryotes > Plants > Monocots > Grass family)
Genes are placed on KEGG's reference pathway by orthology. The organism may not use every step.
Only part of this genome's gene assignments is listed here.
Class: Cellular Processes > Transport and catabolism

Autophagy is a degradative pathway for the removal of cytoplasmic materials in eukaryotic cells, and is characterized by the formation of a double-membrane structure called the autophagosome, either in a housekeeping capacity or during stress and senescence. The process of autophagy could be divided into several stages: induction, vesicle nucleation, elongation and closure, and fusion and digestion. Most essential autophagic machineries are conserved throughout eukaryotes (see map04140 for animals and map04138 for fungi). This map is for other eukaryotes including plants and protists, where autophagy related genes (ATGs) play similar roles in the life cycle. However, autophagy has been relatively less studied in lower eukaryotes.

Interactions and regulation (reference wiring, genes placed by orthology):
- Key: -> activation, -| inhibition, => induced expression, =| repressed expression, --- binding, -+- dissociation, ..> indirect effect, -/- lost interaction, ... state change.
- 117850985 [MTOR] --- 117866178 [MLST8]
- the complex of 117850985 [MTOR] + 117866178 [MLST8] -| the complex of 117837226 [ULK2] + 117864197 [ATG13]/117864265 [ATG13] + 117847499 [ATG11] + 117851268 [ATG101] (phosphorylation)
- the complex of 117850985 [MTOR] + 117866178 [MLST8] -> 117833366 [IGBP1]
- 117833366 [IGBP1] -> 117837631 [PPP2C] group (117837631 [PPP2C], 117837783 [PPP2C], 117838651 [PPP2C], 117846619 [PPP2C], 117853006 [PPP2C])
- 117837631 [PPP2C] group -| the complex of 117837226 [ULK2] + 117864197 [ATG13]/117864265 [ATG13] + 117847499 [ATG11] + 117851268 [ATG101] (dephosphorylation)
- 117837226 [ULK2] -> 117864197 [ATG13]/117864265 [ATG13]
- 117864197 [ATG13]/117864265 [ATG13] --- 117851268 [ATG101]; 117847499 [ATG11]
- 117847499 [ATG11] --- 117851268 [ATG101]
- 117860576 [PIK3C3] -> 1-Phosphatidyl-D-myo-inositol (phosphorylation)
- 117862538 [ATG10L] -> 117842569 [ATG12]
- 117847185 [ATG5] --- 117842569 [ATG12]
- 117835968 [ATG16L1] --- the complex of 117842569 [ATG12] + 117847185 [ATG5]
- the complex of 117835968 [ATG16L1] + 117842569 [ATG12] + 117847185 [ATG5] -> 117861346 [GABARAP]/117865336 [GABARAP] (indirect effect)
- the complex of 117835968 [ATG16L1] + 117842569 [ATG12] + 117847185 [ATG5] -> 117839752 [ATG3]
- 117839752 [ATG3] -> 117861346 [GABARAP]/117865336 [GABARAP]
- 117848536 [ATG4] -> 117861346 [GABARAP]/117865336 [GABARAP]
- 117848536 [ATG4] -| the complex of 117861346 [GABARAP]/117865336 [GABARAP] + Phosphatidylethanolamine
- 117856527 [ATG7] -> 117842569 [ATG12]; 117861346 [GABARAP]/117865336 [GABARAP]

Genes:
- 117860576: phosphatidylinositol 3-kinase [K00914; EC 2.7.1.137]
- 117837631: serine/threonine-protein phosphatase PP2A-4 catalytic subunit-like [K04382; EC 3.1.3.16]
- 117837783: serine/threonine-protein phosphatase PP2A-2 catalytic subunit [K04382; EC 3.1.3.16]
- 117838651: putative serine/threonine-protein phosphatase PP2A-4 catalytic subunit [K04382; EC 3.1.3.16]
- 117846619: serine/threonine-protein phosphatase PP2A-1 catalytic subunit-like [K04382; EC 3.1.3.16]
- 117853006: serine/threonine-protein phosphatase PP2A-1 catalytic subunit [K04382; EC 3.1.3.16]
- 117850985: serine/threonine-protein kinase mTOR [K07203; EC 2.7.11.1]
- 117866178: target of rapamycin complex subunit LST8 [K08266]
- 117837226: serine/threonine-protein kinase ULK2 [K08269; EC 2.7.11.1]
- 117847499: autophagy-related protein 11 [K08330]
- 117864197: autophagy-related protein 13a [K08331]
- 117864265: autophagy-related protein 13a [K08331]
- 117841395: phosphoinositide-3-kinase, regulatory subunit 4 [K08333; EC 2.7.11.1]
- 117842569: ubiquitin-like protein ATG12 [K08336]
- 117856527: ubiquitin-like modifier-activating enzyme atg7 [K08337]
- 117847185: autophagy-related protein 5 [K08339]
- 117861346: autophagy-related protein 8C [K08341]
- 117865336: autophagy-related protein 8C [K08341]
- 117848536: cysteine protease ATG4 [K08342; EC 3.4.22.-]
- 117839752: ubiquitin-like-conjugating enzyme ATG3 [K08343]
- 117833366: PP2A regulatory subunit TAP46 [K17606]
- 117862538: ubiquitin-like-conjugating enzyme ATG10 [K17888]
- 117835968: autophagy-related protein 16-1 [K17890]
- 117854183: autophagy-related protein 2 [K17906]
- 117841078: autophagy-related protein 18 [K17908]
- 117851268: autophagy-related protein 101 isoform X1 [K19730]
